cyclic electron flow

Organism: Cannabis sativa Purple Kush
Source: Csativa_pkCyc enzyme list, placed on PMN pathways by enzyme name (computationally predicted pathway/genome database)

Identifier: PWY-8270
Pathway class: Electron Transfer Chains; Photosynthesis
Expected taxonomic range: Cyanobacteriota; Dictyochophyceae; Glaucocystophyceae; Chlorarachniophyceae; Raphidophyceae; Eustigmatophyceae; Dinophyceae; Chromerida; Bacillariophyta; Cryptophyta; Haptophyceae; Xanthophyceae; Chlorophyta; Euglenozoa; Rhodophyta; Phaeophyceae; Chrysophyceae; Bacteria; Viridiplantae

Summary (from the reference record of this pathway):
The aerobic photosynthesis pathway generates two main products: proton motive force (which is translated to ATP production by ATP synthase) and NADPH. When the ATP supply drops and the level of NADPH rises, plant chloroplasts and cyanobacteria can shift to an alternative pathway that bypasses photosystem II, called "cyclic electron flow". In this pathway the electrons generated by photosystem I are transferred to ferredoxin, just like they are in regular photosynthesis. However, instead of transferring those electrons to EC 1.18.1.2, which results in NADPH production, the ferredoxin transfers the electrons to the NDH-1 complex, which returns them to the plastoquinone pool. Plastoquinol delivers the elelctrons to EC 7.1.1.6 (known better as the cytochrome b6f complex), which generates proton motive force due to the Q-cycle and transfers the electrons to plastocyanin. Plastocyanin delivers the electron back to photosystem I, closing the cycle. The truncated cycle bypasses NADPH production, but generates ATP due to the proton motive force generated by EC 7.1.1.6.

Reaction steps:
1. hν [cytosol] + a reduced plastocyanin [in] + an oxidized ferredoxin [iron-sulfur] cluster [out] => an oxidized plastocyanin [in] + a reduced ferredoxin [iron-sulfur] cluster [out] (EC 1.97.1.12; RXN-15479)
   enzyme: photosystem I, encoded by PK21104.1, PK07289.1, PK22690.1, PK27336.1, PK17456.1, PK28470.1, PK15555.1, PK28282.1, PK02779.1, PK13054.1, PK26833.1, PK23180.1, PK12567.1
   follows step 3
2. 2 reduced ferredoxin [iron-sulfur] cluster [out] + 6 H+ [out] + a plastoquinone => 4 H+ + 2 oxidized ferredoxin [iron-sulfur] cluster [out] + a plastoquinol (EC 7.1.1.10; RXN-22408)
   no enzyme is linked to this step in the database
3. a plastoquinol + 2 oxidized plastocyanin [in] + 2 H+ [out] => a plastoquinone + 4 H+ [in] + 2 reduced plastocyanin [in] (EC 7.1.1.6; PLASTOQUINOL--PLASTOCYANIN-REDUCTASE-RXN)
   enzyme: plastoquinol-plastocyanin reductase, encoded by PK25488.1, PK05758.1, PK15361.1

Genes (16): PK21104.1, PK07289.1, PK22690.1, PK27336.1, PK17456.1, PK28470.1, PK15555.1, PK28282.1, PK02779.1, PK13054.1, PK26833.1, PK23180.1, PK12567.1, PK25488.1, PK05758.1, PK15361.1
